Cobalamine/B12 biosynthesis in Morganella morganii sub morganii KT

Genome GCF_000286435.2 (Gammaproteobacteria); 18 of 24 orthologous groups present.

- CysG, Uroporphyrinogen-III C-methyltransferase (COG0007; EC 2.1.1.107): MU9_RS05300 (WP_004236137.1, 261 aa)
  uroporphyrinogen III + 2 S-adenosyl-L-methionine = precorrin-2 + 2 S-adenosyl-L-homocysteine + H(+)
- CobF, Precorrin-2 methylase (COG2243; EC 2.1.1.130): MU9_RS05240 (WP_004236156.1, 241 aa)
  precorrin-2 + S-adenosyl-L-methionine = precorrin-3A + S-adenosyl-L-homocysteine + H(+)
- CobJ, Precorrin-3B methylase (COG1010; EC 2.1.1.131): MU9_RS05255 (WP_004236153.1, 241 aa)
  precorrin-3B + S-adenosyl-L-methionine = precorrin-4 + S-adenosyl-L-homocysteine + 3 H(+)
- CobM, Precorrin-4 methylase (COG2875; EC 2.1.1.133;EC 2.1.1.271): MU9_RS05265 (WP_004239025.1, 259 aa)
  precorrin-4 + S-adenosyl-L-methionine = precorrin-5 + S-adenosyl-L-homocysteine; Co-precorrin-4 + S-adenosyl-L-methionine = Co-precorrin-5A + S-adenosyl-L-homocysteine + H(+)
- CobK, Precorrin-6x reductase (COG2099; EC 1.3.1.54): MU9_RS05250 (WP_004239029.1, 262 aa)
  precorrin-6B + NADP(+) = precorrin-6A + NADPH + 2 H(+)
- CobL, Precorrin-6B methylase 1 (COG2241; EC 2.1.1.132): MU9_RS05275 (WP_004236149.1, 203 aa)
  precorrin-6B + 2 S-adenosyl-L-methionine = precorrin-8X + 2 S-adenosyl-L-homocysteine + CO2 + 3 H(+)
- CobL, Precorrin-6B methylase 2 (COG2242; EC 2.1.1.132): MU9_RS05270 (WP_004236150.1, 189 aa)
  precorrin-6B + 2 S-adenosyl-L-methionine = precorrin-8X + 2 S-adenosyl-L-homocysteine + CO2 + 3 H(+)
- CobH, Precorrin-8X methylmutase CbiC/CobH (COG2082; EC 5.4.99.61): MU9_RS05285 (WP_004236146.1, 209 aa)
  precorrin-8X + 3 H(+) = hydrogenobyrinate
- CobB, Cobyrinic acid a,c-diamide synthase (COG1797; EC 6.3.5.9;EC6.3.5.11): MU9_RS05295 (WP_004236140.1, 461 aa)
  hydrogenobyrinate + 2 L-glutamine + 2 ATP + 2 H2O = hydrogenobyrinate a,c-diamide + 2 L-glutamate + 2 ADP + 2 phosphate + 2 H(+); cob(II)yrinate + 2 L-glutamine + 2 ATP + 2 H2O = cob(II)yrinate a,c diamide + 2 L-glutamate + 2 ADP + 2 phosphate + 2 H(+)
- BtuR, ATP:corrinoid adenosyltransferase (COG2109; EC 2.5.1.17): MU9_RS05180 (WP_004236172.1, 196 aa)
  (1) 2 cob(II)alamin + reduced [electron-transfer flavoprotein] + 2 ATP = 2 adenosylcob(III)alamin + 2 triphosphate + oxidized [electron-transfer flavoprotein] + 3 H(+). (2) 2 cob(II)yrinate a,c diamide + reduced [electron-transfer flavoprotein] + 2 ATP = 2 adenosylcob(III)yrinate a,c-diamide + 2 triphosphate + oxidized [electron-transfer flavoprotein] + 3 H(+)
- CobQ, Cobyric acid synthase (COG1492; EC 6.3.5.10): MU9_RS05215 (WP_004236165.1, 511 aa)
  adenosylcob(III)yrinate a,c-diamide + 4 L-glutamine + 4 ATP + 4 H2O = adenosylcob(III)yrate + 4 L-glutamate + 4 ADP + 4 phosphate + 4 H(+)
- CbiB, Cobalamin biosynthesis protein CobD/CbiB (COG1270; EC 6.3.1.10): MU9_RS05290 (WP_004236142.1, 319 aa)
  (1) (R)-1-aminopropan-2-yl phosphate + adenosylcob(III)yrate + ATP = adenosylcob(III)inamide phosphate + ADP + phosphate + H(+). (2) (R)-1-aminopropan-2-ol + adenosylcob(III)yrate + ATP = adenosylcob(III)inamide + ADP + phosphate + H(+)
- CobU, Adenosyl cobinamide kinase/adenosyl cobinamide phosphate guanylyltransferase (COG2087; EC 2.7.7.62;EC 2.7.1.156): MU9_RS05210 (WP_004236166.1, 181 aa)
  adenosylcob(III)inamide phosphate + GTP + H(+) = adenosylcob(III)inamide-GDP + diphosphate; (1) adenosylcob(III)inamide + GTP = adenosylcob(III)inamide phosphate + GDP + H(+). (2) adenosylcob(III)inamide + ATP = adenosylcob(III)inamide phosphate + ADP + H(+)
- CobS, Cobalamin synthase CobS (adenosylcobinamide-GDP ribazoletransferase) (COG0368; EC 2.7.8.26): MU9_RS05205 (WP_004236167.1, 255 aa)
  (1) alpha-ribazole + adenosylcob(III)inamide-GDP = adenosylcob(III)alamin + GMP + H(+). (2) alpha-ribazole 5'-phosphate + adenosylcob(III)inamide-GDP = adenosylcob(III)alamin 5'-phosphate + GMP + H(+)
- CbiK, Cobalamin biosynthesis protein CbiK, Co2+ chelatase (COG4822; EC 4.99.1.3): MU9_RS05245 (WP_004236155.1, 260 aa)
  (1) Co-sirohydrochlorin + 2 H(+) = sirohydrochlorin + Co(2+). (2) Co-precorrin-2 + 3 H(+) = precorrin-2 + Co(2+)
- CbiG, Cobalt-precorrin 5A hydrolase (COG2073; EC 3.7.1.12): MU9_RS05260 (WP_004236152.1, 355 aa)
  Co-precorrin-5A + H2O = Co-precorrin-5B + acetaldehyde + H(+)
- CbiD, Cobalt-precorrin-5B methyltransferase (COG1903; EC 2.1.1.195): MU9_RS05280 (WP_004236148.1, 385 aa)
  Co-precorrin-5B + S-adenosyl-L-methionine = Co-precorrin-6A + S-adenosyl-L-homocysteine
- CobT, NaMN:DMB phosphoribosyltransferase (COG2038; EC 2.4.2.21): MU9_RS05195 (WP_004236169.1, 353 aa)
  5,6-dimethylbenzimidazole + nicotinate beta-D-ribonucleotide = alpha-ribazole 5'-phosphate + nicotinate + H(+)
Not found in this genome: CobN (COG1429), CobT2 (COG4547), PduO (COG2096), CobY (COG2266), SirB (COG2138), CbiZ (COG1865)
